cytokinins 9-N-glucoside biosynthesis

Organism: Panicum virgatum
Source: SwitchgrassCyc enzyme list, placed on PMN pathways by enzyme name (computationally predicted pathway/genome database)

Identifier: PWY-2901
Pathway class: Cytokinin Biosynthesis; Metabolic Clusters
Evidence in the reference record: experimental
References: PMID 15342621

Summary (from the reference record of this pathway):
Several types of cytokinins conjugation exist which render cytokinins inactive. When plants are subjected to high levels of cytokinin application, high levels of N-glucosides are detected. In contrast to the O-glucosides, the 7-N- and 9-N-glucosides are resistant to glucosidases, and this feature, together with their accimilation in the plant, has led to the suggestion that N-glucosylation is involved in detoxification [PMID 15342621].

Steps:
1. UDP-α-D-glucose + cis-zeatin => H+ + cis-zeatin-9-N-glucoside + UDP (EC 2.4.1; RXN-4734)
   enzyme: cis-zeatin UDP glycosyltransferase, encoded by Pavir.2KG142900, Pavir.9KG271600, Pavir.7NG253700, Pavir.9NG420000, Pavir.2NG106200, Pavir.2NG106546
2. UDP-α-D-glucose + kinetin => H+ + kinetin-9-N-glucoside + UDP (EC 2.4.1; RXN-4732)
   enzyme: kinetin UDP glycosyltransferase, encoded by Pavir.2KG142900, Pavir.9KG271600, Pavir.7NG253700, Pavir.9NG420000, Pavir.2NG106200, Pavir.2NG106546
3. UDP-α-D-glucose + benzyladenine => H+ + benzyladenine-9-N-glucoside + UDP (EC 2.4.1; RXN-4730)
   enzyme: benzyladenine UDP glycosyltransferase, encoded by Pavir.2KG142900, Pavir.9KG271600, Pavir.7NG253700, Pavir.9NG420000, Pavir.2NG106200, Pavir.2NG106546
4. UDP-α-D-glucose + N6-dimethylallyladenine => H+ + isopentenyladenine-9-N-glucoside + UDP (EC 2.4.1; RXN-4728)
   enzyme: isopentenyladenine UDP glycosyltransferase, encoded by Pavir.2KG142900, Pavir.9KG271600, Pavir.7NG253700, Pavir.9NG420000, Pavir.2NG106200, Pavir.2NG106546
5. UDP-α-D-glucose + dihydrozeatin => H+ + dihydrozeatin-9-N-glucoside + UDP (EC 2.4.1; RXN-4725)
   enzyme: dihydrozeatin UDP glycosyltransferase, encoded by Pavir.2KG142900, Pavir.9KG271600, Pavir.7NG253700, Pavir.9NG420000, Pavir.2NG106200, Pavir.2NG106546
6. UDP-α-D-glucose + trans-zeatin => H+ + trans-zeatin-9-N-glucoside + UDP (EC 2.4.1; RXN-4722)
   enzyme: trans-zeatin UDP glycosyltransferase, encoded by Pavir.2KG142900, Pavir.9KG271600, Pavir.7NG253700, Pavir.9NG420000, Pavir.2NG106200, Pavir.2NG106546

Genes (6): Pavir.2KG142900, Pavir.9KG271600, Pavir.7NG253700, Pavir.9NG420000, Pavir.2NG106200, Pavir.2NG106546
